7,8-dihydroneopterin triphosphate biosynthesis in Amycolatopsis thermoflava

Class: Cofactor biosynthesis. Proteins placed by automatic annotation (unreviewed entries).

Sub-pathway: 7,8-dihydroneopterin triphosphate from GTP
Step 1 of 1: GTP cyclohydrolase I (EC 3.5.4.16). Genes: folE (EDD35_1331, A0A3N2GQX7)
  GTP + H2O = 7,8-dihydroneopterin 3'-triphosphate + formate + H(+) [RHEA:17473]
